MapMan bin: Cell wall organisation > cell wall proteins > expansin activities > alpha-class expansin
Species: Daucus carota
Database: MapMan bin assignment (PLAZA 5.0)
Identifier: 21.4.2.1
Parent bin: Cell wall organisation > cell wall proteins > expansin activities

Genes assigned to this bin (24):
DCAR_000891 DCAR_005350 DCAR_005669 DCAR_005967 DCAR_007168 DCAR_009505 DCAR_009506 DCAR_010061 DCAR_011088 DCAR_012094 DCAR_013695 DCAR_013889 DCAR_016738 DCAR_017148 DCAR_017665 DCAR_019891 DCAR_024402 DCAR_025379 DCAR_026061 DCAR_027423 DCAR_027424 DCAR_028746 DCAR_028915 DCAR_031005
